# Virion - Hepatitis viruses - Metarhizium brunneum
KEGG pathway mbrn03272
Organism: Metarhizium brunneum (Eukaryotes > Fungi > Ascomycetes > Sordariomycetes)
Projected from a reference pathway through KEGG orthologs, so not all of it need apply to this organism.
Class: Genetic Information Processing > Information processing in viruses

## Genes
  G6M90_00g065010 (26247079): dipeptidyl-peptidase 4 [K01278; EC 3.4.14.5]
  TSG101 (26243150): ESCRT-I complex subunit TSG101 [K12183]
  VPS4 (26242224): vacuolar protein-sorting-associated protein 4 [K12196]
  G6M90_00g082810 (26243680): charged multivesicular body protein 1 [K12197]
  prr-1 (26247562): programmed cell death 6-interacting protein [K12200]
  G6M90_00g073180 (26241777): charged multivesicular body protein 7 [K15053]
  IST1 (26237656): vacuolar protein sorting-associated protein IST1 [K19476]
